Pathway: Lysine degradation - Roseinatronobacter bogoriensis subsp. barguzinensis
KEGG pathway rbg00310
Organism: Roseinatronobacter bogoriensis subsp. barguzinensis (Prokaryotes > Bacteria > Alphaproteobacteria > Roseinatronobacter)
Genes are placed on KEGG's reference pathway by orthology. The organism may not use every step.
Class: Metabolism > Amino acid metabolism

[Reactions]
  5-Oxopentanoate <=> Glutarate. 5-Oxopentanoate + NAD+ + H2O <=> Glutarate + NADH + H+ (R02401, EC 1.2.1.20). Catalysed by succinate-semialdehyde dehydrogenase / glutarate-semialdehyde dehydrogenase: gabD (BG454_14680), BG454_02545.
  Glutarate => Glutaryl-CoA. Glutarate + Succinyl-CoA <=> Glutaryl-CoA + Succinate (R13035, EC 2.8.3.-). Catalysed by glutaryl-CoA transferase: BG454_08515.
  Glutaryl-CoA => Crotonoyl-CoA. Glutaryl-CoA + Electron-transferring flavoprotein <=> Crotonoyl-CoA + Reduced electron-transferring flavoprotein + CO2 (R02488, EC 1.3.8.6). Catalysed by glutaryl-CoA dehydrogenase: BG454_11765.
  Crotonoyl-CoA => (S)-3-Hydroxybutanoyl-CoA. (S)-3-Hydroxybutanoyl-CoA <=> Crotonoyl-CoA + H2O (R03026, EC 4.2.1.17). Catalysed by 3-hydroxyacyl-CoA dehydrogenase / enoyl-CoA hydratase / 3-hydroxybutyryl-CoA epimerase: BG454_08610, BG454_14565.
  (S)-3-Hydroxybutanoyl-CoA <=> Acetoacetyl-CoA. (S)-3-Hydroxybutanoyl-CoA + NAD+ <=> Acetoacetyl-CoA + NADH + H+ (R01975, EC 1.1.1.35). Catalysed by 3-hydroxyacyl-CoA dehydrogenase / enoyl-CoA hydratase / 3-hydroxybutyryl-CoA epimerase: BG454_08610, BG454_14565.
  Acetoacetyl-CoA => Acetyl-CoA. 2 Acetyl-CoA <=> CoA + Acetoacetyl-CoA (R00238, EC 2.3.1.9). Catalysed by acetyl-CoA C-acetyltransferase: BG454_16030, BG454_16335, BG454_08615, BG454_17670, BG454_14570, BG454_11175.
  L-Pipecolate => (S)-2,3,4,5-Tetrahydropyridine-2-carboxylate. (S)-2,3,4,5-Tetrahydropyridine-2-carboxylate <=> L-Pipecolate (R08414). Catalysed by L-pipecolate oxidase: BG454_15485.
  L-2-Aminoadipate 6-semialdehyde <=> L-2-Aminoadipate (R13037). Catalysed by L-aminoadipate-semialdehyde dehydrogenase: BG454_15490.
  [Dihydrolipoyllysine-residue succinyltransferase] S-glutaryldihydrolipoyllysine => Glutaryl-CoA. Glutaryl-CoA + Enzyme N6-(dihydrolipoyl)lysine <=> CoA + [Dihydrolipoyllysine-residue succinyltransferase] S-glutaryldihydrolipoyllysine (R02571, EC 2.3.1.61). Catalysed by 2-oxoglutarate dehydrogenase E2 component (dihydrolipoamide succinyltransferase): BG454_09580.
  Enzyme N6-(dihydrolipoyl)lysine => Enzyme N6-(lipoyl)lysine. Enzyme N6-(dihydrolipoyl)lysine + NAD+ <=> Enzyme N6-(lipoyl)lysine + NADH + H+ (R07618, EC 1.8.1.4). Catalysed by dihydrolipoyl dehydrogenase: lpdA (BG454_09590), lpdA (BG454_02825).
  (S)-5-Amino-3-oxohexanoic acid => Acetoacetate + L-3-Aminobutyryl-CoA. (S)-5-Amino-3-oxohexanoic acid + Acetyl-CoA <=> L-3-Aminobutyryl-CoA + Acetoacetate (R10564, EC 2.3.1.247). Catalysed by 3-keto-5-aminohexanoate cleavage enzyme: BG454_07525.
  D-Lysine <=> 6-Amino-2-oxohexanoate. D-Lysine + 2-Oxo acid <=> 6-Amino-2-oxohexanoate + D-Amino acid (R02851, EC 2.6.1.21). Catalysed by D-alanine transaminase: BG454_02040.
  4-Trimethylammoniobutanal => 4-Trimethylammoniobutanoate. 4-Trimethylammoniobutanal + NAD+ + H2O <=> 4-Trimethylammoniobutanoate + NADH + H+ (R03283, EC 1.2.1.3). Catalysed by aldehyde dehydrogenase (NAD+): BG454_03895, BG454_09750, BG454_18380, BG454_07550.
